Organism: Neobittarella massiliensis (ex Bilen et al. 2018). Proteins placed by automatic annotation (unreviewed entries).

Sub-pathway: D-ribose 5-phosphate from beta-D-ribopyranose
Step 2 of 2: ribokinase (EC 2.7.1.15). Genes: rbsK (H8K20_01855, A0A8J6IMB9), rbsK (H8K20_13135, A0A8J6IQV3)
  D-ribose + ATP = D-ribose 5-phosphate + ADP + H(+) [RHEA:13697]

Pathway: D-ribose degradation (carbohydrate metabolism) in Neobittarella massiliensis (ex Bilen et al. 2018).
